RNA processing > organelle machinery > RNA modification > C-to-U RNA editing > PPR-type RNA editing factor activities > RNA editing factor (MEF35)
Ananas comosus, MapMan bin assignment (PLAZA 5.0)

Identifier: 16.11.3.3.4.25
Parent bin: RNA processing > organelle machinery > RNA modification > C-to-U RNA editing > PPR-type RNA editing factor activities

Genes assigned to this bin (1):
- Aco017359
